MapMan bin: Protein biosynthesis > mRNA quality control > NGD No-Go Decay > DOM34-HBS1 aberrant mRNA detection complex > GTPase component HBS1/SPL33/SKI7
Species: Fragaria vesca
Database: MapMan bin assignment (PLAZA 5.0)
Identifier: 17.3.3.1.2
Parent bin: Protein biosynthesis > mRNA quality control > NGD No-Go Decay > DOM34-HBS1 aberrant mRNA detection complex

Genes assigned to this bin (3):
- FvH4_5g19710
- FvH4_2g36930
- FvH4_2g38640
